Dimethylallyl diphosphate biosynthesis in Bacillus nakamurai

Class: Isoprenoid biosynthesis. Proteins placed by automatic annotation (unreviewed entries).

Sub-pathway: dimethylallyl diphosphate from (2E)-4-hydroxy-3-methylbutenyl diphosphate
Step 1 of 1: 4-hydroxy-3-methylbut-2-enyl diphosphate reductase (EC 1.17.7.4). Genes: ispH (AXI58_16815, A0A150F6A4)
  dimethylallyl diphosphate + 2 oxidized [2Fe-2S]-[ferredoxin] + H2O = (2E)-4-hydroxy-3-methylbut-2-enyl diphosphate + 2 reduced [2Fe-2S]-[ferredoxin] + 2 H(+) [RHEA:24825]
  isopentenyl diphosphate + 2 oxidized [2Fe-2S]-[ferredoxin] + H2O = (2E)-4-hydroxy-3-methylbut-2-enyl diphosphate + 2 reduced [2Fe-2S]-[ferredoxin] + 2 H(+) [RHEA:24488]
